# Phosphatidylinositol signaling system - Eupeodes corollae
KEGG pathway ecoe04070
Organism: Eupeodes corollae (Eukaryotes > Animals > Insects > Diptera)
Projected from a reference pathway through KEGG orthologs, so not all of it need apply to this organism.
Class: Environmental Information Processing > Signal transduction

Reactions:
  1D-myo-Inositol 3-phosphate => myo-Inositol. 1D-myo-Inositol 3-phosphate + H2O <=> myo-Inositol + Orthophosphate (R01187, EC 3.1.3.25). Catalysed by myo-inositol-1(or 4)-monophosphatase: 129942316, 129942317, 129945589.
  myo-Inositol + CDP-diacylglycerol => 1-Phosphatidyl-D-myo-inositol. CDP-diacylglycerol + myo-Inositol <=> CMP + 1-Phosphatidyl-D-myo-inositol (R01802, EC 2.7.8.11). Catalysed by CDP-diacylglycerol--inositol 3-phosphatidyltransferase: Pis (129940336).
  1-Phosphatidyl-D-myo-inositol => 1,2-Diacyl-sn-glycerol + Inositol 1-phosphate. 1-Phosphatidyl-D-myo-inositol + H2O <=> Inositol 1-phosphate + 1,2-Diacyl-sn-glycerol (R03332, EC 3.1.4.11). Catalysed by phosphatidylinositol phospholipase C, gamma-1: sl (129948041); phosphatidylinositol phospholipase C, beta: Plc21C (129952844), norpA (129953831).
  Inositol 1-phosphate => myo-Inositol. Inositol 1-phosphate + H2O <=> myo-Inositol + Orthophosphate (R01185, EC 3.1.3.25). Catalysed by myo-inositol-1(or 4)-monophosphatase: 129942316, 129942317, 129945589.
  1,2-Diacyl-sn-glycerol => Phosphatidate. ATP + 1,2-Diacyl-sn-glycerol <=> ADP + Phosphatidate (R02240, EC 2.7.1.107). Catalysed by diacylglycerol kinase (ATP): 129939351, 129942687, rdgA (129947773), Dgk (129949023), Dgkepsilon (129950301).
  Phosphatidate => CDP-diacylglycerol. CTP + Phosphatidate <=> Diphosphate + CDP-diacylglycerol (R01799, EC 2.7.7.41). Catalysed by phosphatidate cytidylyltransferase: Cds (129946050).
  1-Phosphatidyl-D-myo-inositol => 1-Phosphatidyl-1D-myo-inositol 4-phosphate. ATP + 1-Phosphatidyl-D-myo-inositol <=> ADP + 1-Phosphatidyl-1D-myo-inositol 4-phosphate (R03361, EC 2.7.1.67). Catalysed by phosphatidylinositol 4-kinase A: Pi4KIIIalpha (129941472); phosphatidylinositol 4-kinase type 2: Pi4KIIalpha (129941551); phosphatidylinositol 4-kinase B: fwd (129947898).
  1-Phosphatidyl-1D-myo-inositol 4-phosphate => 1-Phosphatidyl-D-myo-inositol 4,5-bisphosphate. ATP + 1-Phosphatidyl-1D-myo-inositol 4-phosphate <=> ADP + 1-Phosphatidyl-D-myo-inositol 4,5-bisphosphate (R03469, EC 2.7.1.68). Catalysed by 1-phosphatidylinositol-4-phosphate 5-kinase: sktl (129949415), PIP5K59B (129951396).
  1-Phosphatidyl-D-myo-inositol 4,5-bisphosphate => D-myo-Inositol 1,4,5-trisphosphate + 1,2-Diacyl-sn-glycerol. 1-Phosphatidyl-D-myo-inositol 4,5-bisphosphate + H2O <=> D-myo-Inositol 1,4,5-trisphosphate + 1,2-Diacyl-sn-glycerol (R03435, EC 3.1.4.11). Catalysed by phosphatidylinositol phospholipase C, gamma-1: sl; phosphatidylinositol phospholipase C, beta: Plc21C, norpA.
  D-myo-Inositol 1,4,5-trisphosphate => 1D-myo-Inositol 1,4-bisphosphate. D-myo-Inositol 1,4,5-trisphosphate + H2O <=> 1D-myo-Inositol 1,4-bisphosphate + Orthophosphate (R03394, EC 3.1.3.56). Catalysed by inositol polyphosphate 5-phosphatase INPP5A: 5PtaseI (129938347).
  1D-myo-Inositol 1,4-bisphosphate => myo-Inositol 4-phosphate. 1D-myo-Inositol 1,3,4-trisphosphate + H2O <=> D-myo-Inositol 3,4-bisphosphate + Orthophosphate (R03427, EC 3.1.3.57). Catalysed by inositol polyphosphate 1-phosphatase: Ipp (129938497).
  myo-Inositol 4-phosphate => myo-Inositol. myo-Inositol 4-phosphate + H2O <=> myo-Inositol + Orthophosphate (R01186, EC 3.1.3.25). Catalysed by myo-inositol-1(or 4)-monophosphatase: 129942316, 129942317, 129945589.
  D-myo-Inositol 1,4,5-trisphosphate => 1D-myo-Inositol 1,3,4,5-tetrakisphosphate. ATP + D-myo-Inositol 1,4,5-trisphosphate <=> ADP + 1D-myo-Inositol 1,3,4,5-tetrakisphosphate (R03433, EC 2.7.1.127). Catalysed by 1D-myo-inositol-triphosphate 3-kinase: IP3K1 (129942206), IP3K2 (129943395).
  1D-myo-Inositol 1,3,4,5-tetrakisphosphate => 1D-myo-Inositol 1,3,4-trisphosphate. 1D-myo-Inositol 1,3,4,5-tetrakisphosphate + H2O <=> 1D-myo-Inositol 1,3,4-trisphosphate + Orthophosphate (R03430, EC 3.1.3.56). Catalysed by inositol polyphosphate 5-phosphatase INPP5A: 5PtaseI.
  1D-myo-Inositol 1,3,4-trisphosphate => D-myo-Inositol 3,4-bisphosphate. 1D-myo-Inositol 1,4-bisphosphate + H2O <=> myo-Inositol 4-phosphate + Orthophosphate (R03393, EC 3.1.3.57). Catalysed by inositol polyphosphate 1-phosphatase: Ipp.
  1D-myo-Inositol 1,3,4,6-tetrakisphosphate => 1D-myo-Inositol 1,3,4,5,6-pentakisphosphate. ATP + 1D-myo-Inositol 1,3,4,6-tetrakisphosphate <=> ADP + 1D-myo-Inositol 1,3,4,5,6-pentakisphosphate (R03478, EC 2.7.1.140). Catalysed by inositol-polyphosphate multikinase: Ipk2 (129949205).
  1D-myo-Inositol 1,3,4,5,6-pentakisphosphate => Phytic acid. Phytic acid + ADP <=> 1D-myo-Inositol 1,3,4,5,6-pentakisphosphate + ATP (R05202, EC 2.7.1.158). Catalysed by inositol-pentakisphosphate 2-kinase: Ipk1 (129949417).
  Phytic acid => 1-Diphosinositol pentakisphosphate. ATP + Phytic acid <=> ADP + 1-Diphosinositol pentakisphosphate (R05799, EC 2.7.4.24). Catalysed by inositol-hexakisphosphate/diphosphoinositol-pentakisphosphate 1-kinase: l(1)G0196 (129947675).
  1-Diphosinositol pentakisphosphate => 1D-myo-Inositol 1,5-bis(diphosphate) 2,3,4,6-tetrakisphosphate. ATP + 1-Diphosinositol pentakisphosphate <=> ADP + 1D-myo-Inositol 1,5-bis(diphosphate) 2,3,4,6-tetrakisphosphate (R10548, EC 2.7.4.21). Catalysed by inositol-hexakisphosphate 5-kinase: Ip6k (129948824).
  Phytic acid => 5-PP-InsP5. ATP + Phytic acid <=> ADP + 5-PP-InsP5 (R09087, EC 2.7.4.21). Catalysed by inositol-hexakisphosphate 5-kinase: Ip6k.
  5-PP-InsP5 => 1D-myo-Inositol 1,5-bis(diphosphate) 2,3,4,6-tetrakisphosphate. ATP + 5-PP-InsP5 <=> ADP + 1D-myo-Inositol 1,5-bis(diphosphate) 2,3,4,6-tetrakisphosphate (R08964, EC 2.7.4.24). Catalysed by inositol-hexakisphosphate/diphosphoinositol-pentakisphosphate 1-kinase: l(1)G0196.
  1D-myo-Inositol 1,3,4-trisphosphate => D-myo-Inositol 1,3-bisphosphate. 1D-myo-Inositol 1,3,4-trisphosphate + H2O <=> D-myo-Inositol 1,3-bisphosphate + Orthophosphate (R10950, EC 3.1.3.66). Catalysed by inositol polyphosphate-4-phosphatase: 129946139.
  1D-myo-Inositol 1,3,4,5-tetrakisphosphate => 1D-myo-Inositol 1,3,4,5,6-pentakisphosphate. ATP + 1D-myo-Inositol 1,3,4,5-tetrakisphosphate <=> ADP + 1D-myo-Inositol 1,3,4,5,6-pentakisphosphate (R10953, EC 2.7.1.151). Catalysed by inositol-polyphosphate multikinase: Ipk2.
  D-myo-Inositol 1,4,5-trisphosphate => 1D-myo-Inositol 1,4,5,6-tetrakisphosphate. ATP + D-myo-Inositol 1,4,5-trisphosphate <=> ADP + 1D-myo-Inositol 1,4,5,6-tetrakisphosphate (R05800, EC 2.7.1.151). Catalysed by inositol-polyphosphate multikinase: Ipk2.
  1D-myo-Inositol 1,4,5,6-tetrakisphosphate => 1D-myo-Inositol 1,3,4,5,6-pentakisphosphate. ATP + 1D-myo-Inositol 1,4,5,6-tetrakisphosphate <=> ADP + 1D-myo-Inositol 1,3,4,5,6-pentakisphosphate (R05801, EC 2.7.1.151). Catalysed by inositol-polyphosphate multikinase: Ipk2.
  1-Phosphatidyl-D-myo-inositol 4,5-bisphosphate => 1-Phosphatidyl-1D-myo-inositol 4-phosphate. 1-Phosphatidyl-D-myo-inositol 4,5-bisphosphate + H2O <=> 1-Phosphatidyl-1D-myo-inositol 4-phosphate + Orthophosphate (R04404, EC 3.1.3.36). Catalysed by inositol polyphosphate 5-phosphatase INPP5B/F: Ocrl (129946368); inositol polyphosphate 5-phosphatase INPP5E: INPP5E (129945728); synaptojanin: Synj (129949132).
  1-Phosphatidyl-1D-myo-inositol 4-phosphate => 1-Phosphatidyl-1D-myo-inositol 3,4-bisphosphate. ATP + 1-Phosphatidyl-1D-myo-inositol 4-phosphate <=> ADP + 1-Phosphatidyl-1D-myo-inositol 3,4-bisphosphate (R05795, EC 2.7.1.154). Catalysed by phosphatidylinositol-4-phosphate 3-kinase: Pi3K68D (129942345).
  1-Phosphatidyl-1D-myo-inositol 3,4-bisphosphate => 1-Phosphatidyl-1D-myo-inositol 3-phosphate. D-myo-Inositol 3,4-bisphosphate + H2O <=> 1D-myo-Inositol 3-phosphate + Orthophosphate (R04372, EC 3.1.3.66). Catalysed by inositol polyphosphate-4-phosphatase: 129946139.
  1-Phosphatidyl-D-myo-inositol => 1-Phosphatidyl-1D-myo-inositol 3-phosphate. ATP + 1-Phosphatidyl-D-myo-inositol <=> ADP + 1-Phosphatidyl-1D-myo-inositol 3-phosphate (R03362, EC 2.7.1.137, 2.7.1.154). Catalysed by phosphatidylinositol 3-kinase: Pi3K59F (129951324); phosphatidylinositol-4-phosphate 3-kinase: Pi3K68D.
  1-Phosphatidyl-1D-myo-inositol 3-phosphate => 1-Phosphatidyl-1D-myo-inositol 3,5-bisphosphate. ATP + 1-Phosphatidyl-1D-myo-inositol 3-phosphate <=> ADP + 1-Phosphatidyl-1D-myo-inositol 3,5-bisphosphate (R05802, EC 2.7.1.150). Catalysed by 1-phosphatidylinositol-3-phosphate 5-kinase: fab1 (129949280).
  1-Phosphatidyl-1D-myo-inositol 3,5-bisphosphate => 1-Phosphatidyl-1D-myo-inositol 5-phosphate. 1-Phosphatidyl-1D-myo-inositol 3,5-bisphosphate + H2O <=> 1-Phosphatidyl-1D-myo-inositol 5-phosphate + Orthophosphate (R10928, EC 3.1.3.95). Catalysed by myotubularin-related protein 1/2: mtm (129949223); myotubularin-related protein 3/4: 129947504; myotubularin-related protein 6/7/8: Mtmr6 (129951347); myotubularin-related protein 14: EDTP (129948927).
  1-Phosphatidyl-1D-myo-inositol 5-phosphate => 1-Phosphatidyl-D-myo-inositol 4,5-bisphosphate. ATP + 1-Phosphatidyl-1D-myo-inositol 5-phosphate <=> ADP + 1-Phosphatidyl-D-myo-inositol 4,5-bisphosphate (R05803, EC 2.7.1.149). Catalysed by 1-phosphatidylinositol-5-phosphate 4-kinase: PIP4K (129953265).
  1-Phosphatidyl-D-myo-inositol 4,5-bisphosphate => Phosphatidylinositol-3,4,5-trisphosphate. ATP + 1-Phosphatidyl-D-myo-inositol 4,5-bisphosphate <=> ADP + Phosphatidylinositol-3,4,5-trisphosphate (R04545, EC 2.7.1.153). Catalysed by phosphatidylinositol-4,5-bisphosphate 3-kinase catalytic subunit alpha/beta/delta: Pi3K92E (129940010).
  1-Phosphatidyl-D-myo-inositol 4,5-bisphosphate => 1-Phosphatidyl-1D-myo-inositol 5-phosphate. 1-Phosphatidyl-D-myo-inositol 4,5-bisphosphate + H2O <=> 1-Phosphatidyl-1D-myo-inositol 5-phosphate + Orthophosphate (R08981, EC 3.1.3.78). Catalysed by phosphatidylinositol-4,5-bisphosphate 4-phosphatase: 129946653.
  Phosphatidylinositol-3,4,5-trisphosphate => 1-Phosphatidyl-1D-myo-inositol 3,4-bisphosphate. Phosphatidylinositol-3,4,5-trisphosphate + H2O <=> 1-Phosphatidyl-1D-myo-inositol 3,4-bisphosphate + Orthophosphate (R09827, EC 3.1.3.36). Catalysed by inositol polyphosphate 5-phosphatase INPP5B/F: Ocrl; inositol polyphosphate 5-phosphatase INPP5E: INPP5E; synaptojanin: Synj.
  1-Phosphatidyl-1D-myo-inositol 4-phosphate => 1,2-Diacyl-sn-glycerol + 1D-myo-Inositol 1,4-bisphosphate. 1-Phosphatidyl-1D-myo-inositol 4-phosphate + H2O <=> 1D-myo-Inositol 1,4-bisphosphate + 1,2-Diacyl-sn-glycerol (R10952, EC 3.1.4.11). Catalysed by phosphatidylinositol phospholipase C, gamma-1: sl; phosphatidylinositol phospholipase C, beta: Plc21C, norpA.
  1-Phosphatidyl-1D-myo-inositol 4-phosphate => 1-Phosphatidyl-D-myo-inositol. 1-Phosphatidyl-1D-myo-inositol 4-phosphate + H2O <=> 1-Phosphatidyl-D-myo-inositol + Orthophosphate (R11680, EC 3.1.3.-). Catalysed by phosphatidylinositol 4-phosphatase: 129945975, 129946204.
  1-Phosphatidyl-D-myo-inositol => 1-Phosphatidyl-1D-myo-inositol 5-phosphate. ATP + 1-Phosphatidyl-D-myo-inositol <=> ADP + 1-Phosphatidyl-1D-myo-inositol 5-phosphate (R10951, EC 2.7.1.150). Catalysed by 1-phosphatidylinositol-3-phosphate 5-kinase: fab1.

Other genes on the map:
  129945360: putative inositol monophosphatase 3 [K15759; EC 3.1.3.7]
  Itpr (129942465): inositol 1,4,5-trisphosphate receptor isoform X1 [K04958]
  inaC (129942474): protein kinase C, eye isozyme [K02677; EC 2.7.11.13]
  129942947: protein kinase C, brain isozyme isoform X1 [K02677; EC 2.7.11.13]
  129943271: calmodulin isoform X1 [K02183]
  Eip63F-1 (129946277): calcium-binding protein E63-1 isoform X1 [K02183]
  129948266: calmodulin-like isoform X1 [K02183]
